2-deoxy-D-ribose 1-phosphate degradation in Mycobacterium [tuberculosis] TKK-01-0051

Class: Carbohydrate degradation. Proteins placed by automatic annotation (unreviewed entries).

Sub-pathway: D-glyceraldehyde 3-phosphate and acetaldehyde from 2-deoxy-alpha-D-ribose 1-phosphate
Step 2 of 2: deoxyribose-phosphate aldolase (EC 4.1.2.4). Genes: deoC (K875_00938, A0A051UH43)
  2-deoxy-D-ribose 5-phosphate = D-glyceraldehyde 3-phosphate + acetaldehyde [RHEA:12821]
